O-Antigen repeat unit biosynthesis - Providencia huaxiensis
KEGG pathway prq00542
Organism: Providencia huaxiensis (Prokaryotes > Bacteria > Enterobacteria > Providencia)
The steps and any description are KEGG's general ones. This genome's genes are matched to them by orthology.
Class: Metabolism > Glycan biosynthesis and metabolism

## Genes
- wecA (CYG50_17635): UDP-N-acetylglucosamine--undecaprenyl-phosphate N-acetylglucosaminephosphotransferase [K02851; EC 2.7.8.33, 2.7.8.35]
